MapMan bin: Cellular respiration > glycolysis > cytosolic glycolysis > triose-phosphate isomerase
Species: Cucumis sativus L.
Database: MapMan bin assignment (PLAZA 5.0)
Identifier: 2.1.1.3
Parent bin: Cellular respiration > glycolysis > cytosolic glycolysis

Genes assigned to this bin (2):
- CsaV3_4G031770
- CsaV3_6G016850
